Minicystis-rosea (paromita98/RECONSTRUCTION-OF-GENOME-SCALE-METABOLIC-MODEL): 3-hydroxy-4-methyl-anthranilate biosynthesis I
Organism: Minicystis rosea
5 reactions and 1 gene.

1. L-tryptophan:oxygen 2,3-oxidoreductase (decyclizing) (rxn00478_c0), EC 1.13.11.11, 1.13.11.52
   O2 + L-Tryptophan => N-Formylkynurenine  (cytosol)
   Genes: NZ_CP016211_1_10221931_10220807

2. 5-hydroxy-L-tryptophan:oxygen 2,3-dioxygenase (indole-decyclizing) (rxn01949_c0), EC 1.13.11.11, 1.13.11.52
   O2 + 5-Hydroxy-L-tryptophan => 5-Hydroxy-N-formylkynurenine  (cytosol)
   Genes: NZ_CP016211_1_10221931_10220807

3. 5-hydroxytryptamine:oxygen 2,3-dioxygenase (indole-decyclizing) (rxn02082_c0), EC 1.13.11.11, 1.13.11.52
   O2 + Serotonin => Formyl-5-hydroxykynurenamine  (cytosol)
   Genes: NZ_CP016211_1_10221931_10220807

4. melatonin:oxygen 2,3-dioxygenase (indole-decyclizing) (rxn02592_c0), EC 1.13.11.11, 1.13.11.52
   O2 + Melatonin => Formyl-N-acetyl-5-methoxykynurenamine  (cytosol)
   Genes: NZ_CP016211_1_10221931_10220807

5. D-tryptophan:oxygen 2,3-oxidoreductase (decyclizing) (rxn05090_c0), EC 1.13.11.11, 1.13.11.52
   O2 + D-Tryptophan => N-Formyl-D-kynurenine  (cytosol)
   Genes: NZ_CP016211_1_10221931_10220807